Archaeal ribosomal proteins in Rossellomorea marisflavi 151-25

Genome GCF_009806575.1 (Bacilli); 2 of 33 orthologous groups present.

- Rpl7Ae, Ribosomal protein L7Ae (RNA K-turn-binding protein) (COG1358): D5E69_RS00705 (WP_048007647.1, 82 aa), D5E69_RS10335 (WP_048004015.1, 105 aa)
- RPL14A, Ribosomal protein L14E/L6E/L27E (COG2163): D5E69_RS00850 (WP_048007648.1, 106 aa)
Not found in this genome: RPP1A (COG2058), RPL13 (COG4352), RPL15A (COG1632), RPL18A (COG1727), RPL19A (COG2147), RPL20A (COG2157), RPL21A (COG2139), RPL24A (COG2075), RPL30E (COG1911), RPL31A (COG2097), Rpl32e (COG1717), RPL34A (COG2174), Rpl35A (COG2451), RPL43A (COG1997), RPL37A (COG2126), RPL39 (COG2167), RPL40A (COG1552), RPL42A (COG1631), RPS3A (COG1890), RPS4A (COG1471), RPS6A (COG2125), RPS8A (COG2007), RPS17A (COG1383), RPS19A (COG2238), RPS24A (COG2004), RPS25 (COG4901), RPS26B (COG4830), RPS27ae (COG1998), RPS27A (COG2051), RPS28A (COG2053), RPS30 (COG4919)
